# Propanoate metabolism - Oceanispirochaeta crateris
KEGG pathway ock00640
Organism: Oceanispirochaeta crateris (Prokaryotes > Bacteria > Spirochaetota > Oceanispirochaeta)
Derived from the reference map by orthology, which does not show that the pathway is active here.
Class: Metabolism > Carbohydrate metabolism

Reactions
- (Z)-But-2-ene-1,2,3-tricarboxylate <=> (2S,3R)-3-Hydroxybutane-1,2,3-tricarboxylate. (2S,3R)-3-Hydroxybutane-1,2,3-tricarboxylate <=> (Z)-But-2-ene-1,2,3-tricarboxylate + H2O (R04425, EC 4.2.1.99). Catalysed by aconitate hydratase A / 2-methylisocitrate dehydratase: acnA (EXM22_00260).
- Propanoyl phosphate <=> Propanoyl-CoA. Propanoyl-CoA + Orthophosphate <=> Propanoyl phosphate + CoA (R00921, EC 2.3.1.8). Catalysed by phosphate acetyltransferase: pta (EXM22_08055).
- Enzyme N6-(dihydrolipoyl)lysine => Enzyme N6-(lipoyl)lysine. Enzyme N6-(dihydrolipoyl)lysine + NAD+ <=> Enzyme N6-(lipoyl)lysine + NADH + H+ (R07618, EC 1.8.1.4). Catalysed by dihydrolipoyl dehydrogenase: lpdA (EXM22_11035), lpdA (EXM22_16575).
- Succinate <=> Succinyl-CoA. ATP + Succinate + CoA <=> ADP + Orthophosphate + Succinyl-CoA (R00405, EC 6.2.1.5). Catalysed by succinyl-CoA synthetase alpha subunit: sucD (EXM22_00280).
- Propane-1,2-diol <=> (S)-Lactaldehyde. Propane-1,2-diol + NAD+ <=> (S)-Lactaldehyde + NADH + H+ (R02257, EC 1.1.1.77). Catalysed by lactaldehyde reductase: fucO (EXM22_13645).
